Pathway: Pentose phosphate pathway - Mesorhizobium australicum
KEGG pathway mam00030
Organism: Mesorhizobium australicum (Prokaryotes > Bacteria > Alphaproteobacteria > Mesorhizobium)
Derived from the reference map by orthology, which does not show that the pathway is active here.
Only part of this genome's gene assignments is listed here.
Class: Metabolism > Carbohydrate metabolism

## Pentose phosphate pathway (Pentose phosphate cycle) (module M00004, complete in this genome)
1. beta-D-Glucose 6-phosphate => D-Glucono-1,5-lactone 6-phosphate. beta-D-Glucose 6-phosphate + NADP+ <=> D-Glucono-1,5-lactone 6-phosphate + NADPH + H+ (R02736, EC 1.1.1.363, 1.1.1.49). Catalysed by glucose-6-phosphate 1-dehydrogenase: Mesau_01128, Mesau_02433. Alternatively: beta-D-Glucose 6-phosphate + NAD+ <=> D-Glucono-1,5-lactone 6-phosphate + NADH + H+ (R10907, EC 1.1.1.363). Catalysed by glucose-6-phosphate 1-dehydrogenase: Mesau_01128, Mesau_02433.
2. D-Glucono-1,5-lactone 6-phosphate => 6-Phospho-D-gluconate. D-Glucono-1,5-lactone 6-phosphate + H2O <=> 6-Phospho-D-gluconate (R02035, EC 3.1.1.31). Catalysed by 6-phosphogluconolactonase: Mesau_02432; 6-phosphogluconolactonase: Mesau_05366.
3. 6-Phospho-D-gluconate => D-Ribulose 5-phosphate. 6-Phospho-D-gluconate + NADP+ <=> D-Ribulose 5-phosphate + CO2 + NADPH + H+ (R01528, EC 1.1.1.44). Catalysed by 6-phosphogluconate dehydrogenase: Mesau_01129, Mesau_01761. Alternatively: 6-Phospho-D-gluconate + NAD+ <=> D-Ribulose 5-phosphate + CO2 + NADH + H+ (R10221, EC 1.1.1.343). Catalysed by 6-phosphogluconate dehydrogenase: Mesau_01129, Mesau_01761.
4. D-Ribulose 5-phosphate <=> D-Xylulose 5-phosphate (R01529, EC 5.1.3.1). Catalysed by ribulose-phosphate 3-epimerase: Mesau_00701, Mesau_05311.
5. From the product of step 3: D-Ribulose 5-phosphate <=> D-Ribose 5-phosphate. D-Ribose 5-phosphate <=> D-Ribulose 5-phosphate (R01056, EC 5.3.1.6). Catalysed by ribose 5-phosphate isomerase A: Mesau_04116.
6. D-Ribose 5-phosphate + D-Xylulose 5-phosphate <=> Sedoheptulose 7-phosphate + D-Glyceraldehyde 3-phosphate. Sedoheptulose 7-phosphate + D-Glyceraldehyde 3-phosphate <=> D-Ribose 5-phosphate + D-Xylulose 5-phosphate (R01641, EC 2.2.1.1). Catalysed by transketolase: Mesau_01436.
7. Sedoheptulose 7-phosphate + D-Glyceraldehyde 3-phosphate <=> D-Erythrose 4-phosphate + D-Fructose 6-phosphate (R08575, EC 2.2.1.2). Catalysed by transaldolase: Mesau_01219.
8. D-Erythrose 4-phosphate + D-Xylulose 5-phosphate <=> D-Fructose 6-phosphate + D-Glyceraldehyde 3-phosphate. D-Fructose 6-phosphate + D-Glyceraldehyde 3-phosphate <=> D-Erythrose 4-phosphate + D-Xylulose 5-phosphate (R01067, EC 2.2.1.1). Catalysed by transketolase: Mesau_01436.
9. D-Fructose 6-phosphate <=> alpha-D-Glucose 6-phosphate. alpha-D-Glucose 6-phosphate <=> D-Fructose 6-phosphate (R13199, EC 5.3.1.9). Catalysed by glucose-6-phosphate isomerase: Mesau_00123.
10. alpha-D-Glucose 6-phosphate <=> beta-D-Glucose 6-phosphate (R02739, EC 5.3.1.9). Catalysed by glucose-6-phosphate isomerase: Mesau_00123.

## Entner-Doudoroff pathway, glucose-6P => glyceraldehyde-3P + pyruvate (module M00008, complete in this genome)
1. beta-D-Glucose 6-phosphate => D-Glucono-1,5-lactone 6-phosphate. Reaction R02736 (Mesau_01128, Mesau_02433), as in step 1 of module M00004.
2. D-Glucono-1,5-lactone 6-phosphate => 6-Phospho-D-gluconate. Reaction R02035 (Mesau_02432, Mesau_05366), as in step 2 of module M00004.
3. 6-Phospho-D-gluconate => 2-Dehydro-3-deoxy-6-phospho-D-gluconate. 6-Phospho-D-gluconate <=> 2-Dehydro-3-deoxy-6-phospho-D-gluconate + H2O (R02036, EC 4.2.1.12). Catalysed by phosphogluconate dehydratase: Mesau_02431.
4. 2-Dehydro-3-deoxy-6-phospho-D-gluconate <=> D-Glyceraldehyde 3-phosphate + Pyruvate (R05605, EC 4.1.2.14). Catalysed by 2-dehydro-3-deoxyphosphogluconate aldolase / (4S)-4-hydroxy-2-oxoglutarate aldolase: Mesau_01959.

## Formaldehyde assimilation, ribulose monophosphate pathway (module M00345, partly present)
1. D-Ribulose 5-phosphate + Formaldehyde <=> D-arabino-Hex-3-ulose 6-phosphate. Reaction R05338.
2. D-arabino-Hex-3-ulose 6-phosphate <=> D-Fructose 6-phosphate (R05339, EC 5.3.1.27). Catalysed by 6-phospho-3-hexuloisomerase: Mesau_04475.
3. D-Fructose 6-phosphate => D-Fructose 1,6-bisphosphate. ATP + D-Fructose 6-phosphate <=> ADP + D-Fructose 1,6-bisphosphate (R00756, EC 2.7.1.11). Catalysed by ATP-dependent phosphofructokinase / diphosphate-dependent phosphofructokinase: Mesau_00632.
4. D-Fructose 1,6-bisphosphate <=> D-Glyceraldehyde 3-phosphate. D-Fructose 1,6-bisphosphate <=> Glycerone phosphate + D-Glyceraldehyde 3-phosphate (R01068, EC 4.1.2.13). Catalysed by fructose-bisphosphate aldolase, class I: Mesau_01432; fructose-bisphosphate aldolase, class II: Mesau_05280; fructose-bisphosphate aldolase, class I: Mesau_05321.

## Further reactions
  D-Ribose 5-phosphate <=> 5-Phospho-alpha-D-ribose 1-diphosphate. ATP + D-Ribose 5-phosphate <=> AMP + 5-Phospho-alpha-D-ribose 1-diphosphate (R01049, EC 2.7.6.1). Catalysed by ribose-phosphate pyrophosphokinase: Mesau_02202.
  2-Dehydro-3-deoxy-D-gluconate => 2-Dehydro-3-deoxy-6-phospho-D-gluconate. ATP + 2-Dehydro-3-deoxy-D-gluconate <=> ADP + 2-Dehydro-3-deoxy-6-phospho-D-gluconate (R01541, EC 2.7.1.45). Catalysed by 2-dehydro-3-deoxygluconokinase: Mesau_03698.
  D-Fructose 6-phosphate <=> D-Fructose 1,6-bisphosphate. Diphosphate + D-Fructose 6-phosphate <=> Orthophosphate + D-Fructose 1,6-bisphosphate (R00764, EC 2.7.1.90). Catalysed by ATP-dependent phosphofructokinase / diphosphate-dependent phosphofructokinase: Mesau_00632.
  D-Fructose 1,6-bisphosphate => D-Fructose 6-phosphate. D-Fructose 1,6-bisphosphate + H2O <=> D-Fructose 6-phosphate + Orthophosphate (R00762, EC 3.1.3.11). Catalysed by fructose-1,6-bisphosphatase II / sedoheptulose-1,7-bisphosphatase: Mesau_03804.
  alpha-D-Glucose 6-phosphate <=> beta-D-Fructose 6-phosphate (R02740, EC 5.3.1.9). Catalysed by glucose-6-phosphate isomerase: Mesau_00123.
  D-Gluconic acid => 6-Phospho-D-gluconate. ATP + D-Gluconic acid <=> ADP + 6-Phospho-D-gluconate (R01737, EC 2.7.1.12). Catalysed by gluconokinase: Mesau_03328.
  D-Gluconic acid => 2-Keto-D-gluconic acid. D-Gluconic acid + FAD <=> 2-Keto-D-gluconic acid + FADH2 (R01741, EC 1.1.99.3). Catalysed by gluconate 2-dehydrogenase alpha chain: Mesau_01345; gluconate 2-dehydrogenase gamma chain: Mesau_01344.
  D-Glycerate => 2-Phospho-D-glycerate. D-Glycerate + ATP <=> 2-Phospho-D-glycerate + ADP (R08572, EC 2.7.1.165). Catalysed by glycerate 2-kinase: Mesau_00332.
  D-Glucono-1,5-lactone => D-Gluconic acid. D-Glucono-1,5-lactone + H2O <=> D-Gluconic acid (R01519, EC 3.1.1.17). Catalysed by gluconolactonase: Mesau_01043.
  D-Ribose <=> D-Ribose 5-phosphate. ATP + D-Ribose <=> ADP + D-Ribose 5-phosphate (R01051, EC 2.7.1.15). Catalysed by ribokinase: Mesau_01817, Mesau_04468.
  alpha-D-Ribose 1-phosphate <=> D-Ribose 5-phosphate (R01057, EC 5.4.2.2, 5.4.2.7). Catalysed by phosphoglucomutase: Mesau_05000; phosphopentomutase: Mesau_06077; phosphomannomutase / phosphoglucomutase: Mesau_04985.
  beta-D-Glucose <=> D-Glucono-1,5-lactone. beta-D-Glucose + NAD+ <=> D-Glucono-1,5-lactone + NADH + H+ (R01520, EC 1.1.1.47). Catalysed by glucose 1-dehydrogenase: Mesau_02828.
  beta-D-Glucose <=> D-Glucono-1,5-lactone. beta-D-Glucose + NADP+ <=> D-Glucono-1,5-lactone + NADPH + H+ (R01521, EC 1.1.1.47). Catalysed by glucose 1-dehydrogenase: Mesau_02828.
  2-Deoxy-D-ribose 1-phosphate <=> 2-Deoxy-D-ribose 5-phosphate (R02749, EC 5.4.2.7). Catalysed by phosphopentomutase: Mesau_06077.
  2-Deoxy-D-ribose 5-phosphate <=> D-Glyceraldehyde 3-phosphate. 2-Deoxy-D-ribose 5-phosphate <=> D-Glyceraldehyde 3-phosphate + Acetaldehyde (R01066, EC 4.1.2.4). Catalysed by deoxyribose-phosphate aldolase: Mesau_00683.
  Deoxyribose <=> 2-Deoxy-D-ribose 5-phosphate. 2-Deoxy-D-ribose 5-phosphate + ADP <=> Deoxyribose + ATP (R02750, EC 2.7.1.15). Catalysed by ribokinase: Mesau_01817, Mesau_04468.
  D-Glucose => D-Glucono-1,5-lactone. D-Glucose + Ubiquinone <=> D-Glucono-1,5-lactone + Ubiquinol (R06620, EC 1.1.5.2). Catalysed by quinoprotein glucose dehydrogenase: Mesau_03454.
  D-Ribose 1,5-bisphosphate => 5-Phospho-alpha-D-ribose 1-diphosphate. D-Ribose 1,5-bisphosphate + ATP <=> 5-Phospho-alpha-D-ribose 1-diphosphate + ADP (R06836, EC 2.7.4.23). Catalysed by ribose 1,5-bisphosphokinase: Mesau_00589.
  D-Glucosaminate-6-phosphate => 2-Dehydro-3-deoxy-6-phospho-D-gluconate. D-Glucosaminate-6-phosphate <=> 2-Dehydro-3-deoxy-6-phospho-D-gluconate + Ammonia (R10408, EC 4.3.1.29). Catalysed by D-glucosaminate-6-phosphate ammonia-lyase: Mesau_01393.

## Modules complete in this genome
  Glucuronate degradation, glucuronate => pyruvate + glyceraldehyde-3P (M00061)
  Pentose phosphate pathway (Pentose phosphate cycle) (M00004)
  PRPP biosynthesis, ribose-5P => PRPP (M00005)
  Pentose phosphate pathway, oxidative phase, glucose-6P => ribulose-5P (M00006)
  Pentose phosphate pathway, non-oxidative phase, fructose-6P => ribose-5P (M00007)
  Entner-Doudoroff pathway, glucose-6P => glyceraldehyde-3P + pyruvate (M00008)
